# Cytoskeleton organisation > microtubular network > microtubule Tubulin heterodimer formation > Augmin gamma-Tubulin Ring Complex recruiting complex > component *(AUG1)

Organism: Solanum tuberosum
Source: MapMan bin assignment (Mercator4 v7, UniTato)

Genes assigned to this bin (1):
- Soltu.DM.10G027640

Identifier: 20.1.2.2.1
Parent bin: Cytoskeleton organisation > microtubular network > microtubule Tubulin heterodimer formation > Augmin gamma-Tubulin Ring Complex recruiting complex
